Gut microbiome atlas model msp_0786: Histidine metabolism
Organism: unclassified Muribaculaceae (metagenomic species pangenome msp_0786)
10 reactions.
The model file names no subsystems; reactions are grouped by the subsystem or pathway that their identifiers have in BiGG, VMH, KEGG or MetaCyc, so a group may be only a fragment of its pathway.

1. 1-(5-Phospho-D-ribosyl)-ATP:pyrophosphate phosphoribosyl-transferase, EC 2.4.2.17
   ATP + PRPP → PPi + Phosphoribosyl-ATP  (cytosol)

2. L-Histidine:beta-alanine ligase (AMP-forming), EC 6.3.2.11
   ATP + beta-Alanine + L-Histidine → PPi + AMP + Carnosine  (cytosol)

3. L-Histidine ammonia-lyase, EC 4.3.1.3
   L-Histidine ⇌ NH3 + Urocanate  (cytosol)

4. 4-imidazolone-5-propanoate amidohydrolase, EC 3.5.2.7
   H2O + 4-Imidazolone-5-propanoate → N-Formimino-L-glutamate  (cytosol)

5. 5-Formiminotetrahydrofolate:L-glutamate N-formiminotransferase, EC 2.1.2.5
   L-Glutamate + 5-Formiminotetrahydrofolate ⇌ Tetrahydrofolate + N-Formimino-L-glutamate  (cytosol)

6. 4,5-Dihydro-4-oxo-5-imidazolepropanoate hydro-lyase, EC 4.2.1.49
   4-Imidazolone-5-propanoate → H2O + Urocanate  (cytosol)

7. L-Histidinol-phosphate phosphohydrolase, EC 3.1.3.15
   H2O + L-histidinol-phosphate → Phosphate + H+ + L-Histidinol  (cytosol)

8. 5-Amino-2-oxopentanoate:2-oxoglutarate aminotransferase, EC 2.6.1.9
   2-Oxoglutarate + L-histidinol-phosphate ⇌ L-Glutamate + imidazole acetol-phosphate  (cytosol)

9. N(pai)-Methyl-L-histidine:beta-alanine ligase (AMP-forming), EC 3.4.13.20, 6.3.2.11
   ATP + beta-Alanine + 1-Methylhistidine → PPi + AMP + Anserine  (cytosol)

10. Imidazole-glycerol-3-phosphate synthase, EC 2.4.2.-, 4.1.3.-, 4.3.2.10
   L-Glutamine + phosphoribulosylformimino-AICAR-phosphate → L-Glutamate + H+ + D-erythro-imidazol-glycerol-phosphate + AICAR  (cytosol)